Pentose phosphate pathway in Streptococcus minor DSM 17118
Subsystem of EMBL GEMs Streptococcus minor DSM 17118, a genome-scale metabolic model of Streptococcus minor DSM 17118. It holds 10 reactions and 10 genes.
The model file names no subsystems; reactions are grouped by the subsystem or pathway that their identifiers have in BiGG, VMH, KEGG or MetaCyc, so a group may be only a fragment of its pathway.

reaction | equation | compartment | EC | gene rule | PMID
EDA: 2-dehydro-3-deoxy-phosphogluconate aldolase | 2-Dehydro-3-deoxy-D-gluconate 6-phosphate -> Glyceraldehyde 3-phosphate + Pyruvate | cytosol | 4.1.2.55 | WP_018166361.1 | -
TALA: Transaldolase | Glyceraldehyde 3-phosphate + Sedoheptulose 7-phosphate <-> D-Erythrose 4-phosphate + D-Fructose 6-phosphate | cytosol | 2.2.1.2 | - | -
TKT2: Transketolase | D-Erythrose 4-phosphate + D-Xylulose 5-phosphate <-> D-Fructose 6-phosphate + Glyceraldehyde 3-phosphate | cytosol | 2.2.1.1 | WP_018166436.1 or (WP_018166249.1 and WP_018166250.1) | -
TKT1: Transketolase | Alpha-D-Ribose 5-phosphate + D-Xylulose 5-phosphate <-> Glyceraldehyde 3-phosphate + Sedoheptulose 7-phosphate | cytosol | 2.2.1.1 | WP_018166436.1 or (WP_018166249.1 and WP_018166250.1) | -
G6PDH2r: Glucose 6-phosphate dehydrogenase | D-Glucose 6-phosphate + NADP+ <-> 6-phospho-D-glucono-1,5-lactone + H+ + NADPH | cytosol | 1.1.1.49 | WP_018167519.1 | -
PGL: 6-phosphogluconolactonase | 6-phospho-D-glucono-1,5-lactone + H2O -> 6-Phospho-D-gluconate + H+ | cytosol | 3.1.1.31 | WP_018167561.1 | -
GND: Phosphogluconate dehydrogenase | 6-Phospho-D-gluconate + NADP+ -> CO2 + NADPH + D-Ribulose 5-phosphate | cytosol | 1.1.1.44 | WP_018166938.1 | -
RPE: Ribulose 5-phosphate 3-epimerase | D-Ribulose 5-phosphate <-> D-Xylulose 5-phosphate | cytosol | 5.1.3.1 | WP_018166672.1 | -
RPI: Ribose-5-phosphate isomerase | Alpha-D-Ribose 5-phosphate <-> D-Ribulose 5-phosphate | cytosol | 5.3.1.6 | WP_018167176.1 | -
G6PI: Glucose 6 phosphate isomerase | D-Glucose 6-phosphate <-> Beta D glucose 6 phosphate | cytosol | 5.3.1.9 | WP_018166435.1 | -

Genes: WP_018166361.1, WP_018167519.1, WP_018166435.1, WP_018166938.1, WP_018167561.1, WP_018166672.1, WP_018167176.1, WP_018166436.1, WP_018166249.1, WP_018166250.1